Peptidoglycan biosynthesis in Rufibacter hautae

Class: Cell wall biogenesis. Proteins placed by automatic annotation (unreviewed entries).

Member: D-alanine--D-alanine ligase (EC 6.3.2.4). Genes: ddl (FOA19_16045, A0A5B6TF30)
  2 D-alanine + ATP = D-alanyl-D-alanine + ADP + phosphate + H(+) [RHEA:11224]
Member: UDP-N-acetylmuramate dehydrogenase (EC 1.3.1.98). Genes: murB (FOA19_15590, A0A5B6THB2)
  UDP-N-acetyl-alpha-D-muramate + NADP(+) = UDP-N-acetyl-3-O-(1-carboxyvinyl)-alpha-D-glucosamine + NADPH + H(+) [RHEA:12248]
Member: glutamate racemase (EC 5.1.1.3). Genes: murI (FOA19_09260, A0A5B6TBG5)
  L-glutamate = D-glutamate [RHEA:12813]
Member: UDP-N-acetylmuramoyl-L-alanine--D-glutamate ligase (EC 6.3.2.9). Genes: murD (FOA19_09525, A0A5B6TAR4)
  UDP-N-acetyl-alpha-D-muramoyl-L-alanine + D-glutamate + ATP = UDP-N-acetyl-alpha-D-muramoyl-L-alanyl-D-glutamate + ADP + phosphate + H(+) [RHEA:16429]
Member: UDP-N-acetylglucosamine 1-carboxyvinyltransferase (EC 2.5.1.7). Genes: murA (FOA19_15565, A0A5B6TDV2)
  phosphoenolpyruvate + UDP-N-acetyl-alpha-D-glucosamine = UDP-N-acetyl-3-O-(1-carboxyvinyl)-alpha-D-glucosamine + phosphate [RHEA:18681]
Member: UDP-N-acetylmuramate--L-alanine ligase (EC 6.3.2.8). Genes: murC (FOA19_09540, A0A5B6TE89)
  UDP-N-acetyl-alpha-D-muramate + L-alanine + ATP = UDP-N-acetyl-alpha-D-muramoyl-L-alanine + ADP + phosphate + H(+) [RHEA:23372]
Member: UDP-N-acetylmuramoyl-L-alanyl-D-glutamate--2,6-diaminopimelate ligase (EC 6.3.2.13). Genes: murE (FOA19_09515, A0A5B6TE35)
  UDP-N-acetyl-alpha-D-muramoyl-L-alanyl-D-glutamate + meso-2,6-diaminopimelate + ATP = UDP-N-acetyl-alpha-D-muramoyl-L-alanyl-gamma-D-glutamyl-meso-2,6-diaminopimelate + ADP + phosphate + H(+) [RHEA:23676]
Member: peptidoglycan glycosyltransferase (EC 2.4.99.28). Genes: mtgA (FOA19_12395, A0A5B6TD24)
  [GlcNAc-(1->4)-Mur2Ac(oyl-L-Ala-gamma-D-Glu-L-Lys-D-Ala-D-Ala)](n)-di-trans,octa-cis-undecaprenyl diphosphate + beta-D-GlcNAc-(1->4)-Mur2Ac(oyl-L-Ala-gamma-D-Glu-L-Lys-D-Ala-D-Ala)-di-trans,octa-cis-undecaprenyl diphosphate = [GlcNAc-(1->4)-Mur2Ac(oyl-L-Ala-gamma-D-Glu-L-Lys-D-Ala-D-Ala)](n+1)-di-trans,octa-cis-undecaprenyl diphosphate + di-trans,octa-cis-undecaprenyl diphosphate + H(+) [RHEA:23708]
Member: UDP-N-acetylmuramoyl-tripeptide--D-alanyl-D-alanine ligase (EC 6.3.2.10). Genes: murF (FOA19_04150, A0A5B6THJ5)
  D-alanyl-D-alanine + UDP-N-acetyl-alpha-D-muramoyl-L-alanyl-gamma-D-glutamyl-meso-2,6-diaminopimelate + ATP = UDP-N-acetyl-alpha-D-muramoyl-L-alanyl-gamma-D-glutamyl-meso-2,6-diaminopimeloyl-D-alanyl-D-alanine + ADP + phosphate + H(+) [RHEA:28374]
Member: phospho-N-acetylmuramoyl-pentapeptide-transferase (EC 2.7.8.13). Genes: mraY (FOA19_09520, A0A5B6TBM5)
  UDP-N-acetyl-alpha-D-muramoyl-L-alanyl-gamma-D-glutamyl-meso-2,6-diaminopimeloyl-D-alanyl-D-alanine + di-trans,octa-cis-undecaprenyl phosphate = di-trans,octa-cis-undecaprenyl diphospho-N-acetyl-alpha-D-muramoyl-L-alanyl-D-glutamyl-meso-2,6-diaminopimeloyl-D-alanyl-D-alanine + UMP [RHEA:28386]
Member: undecaprenyldiphospho-muramoylpentapeptide beta-N-acetylglucosaminyltransferase (EC 2.4.1.227). Genes: murG (FOA19_09535, A0A5B6TAR9)
  di-trans,octa-cis-undecaprenyl diphospho-N-acetyl-alpha-D-muramoyl-L-alanyl-D-glutamyl-meso-2,6-diaminopimeloyl-D-alanyl-D-alanine + UDP-N-acetyl-alpha-D-glucosamine = di-trans,octa-cis-undecaprenyl diphospho-[N-acetyl-alpha-D-glucosaminyl-(1->4)]-N-acetyl-alpha-D-muramoyl-L-alanyl-D-glutamyl-meso-2,6-diaminopimeloyl-D-alanyl-D-alanine + UDP + H(+) [RHEA:31227]
Other members. Genes: FOA19_13920 (A0A5B6TEN0)
